Organism: Thermosediminibacter litoriperuensis. Proteins placed by automatic annotation (unreviewed entries).

Sub-pathway: dUMP from dCTP (dUTP route)
Step 2 of 2: dUTP diphosphatase (EC 3.6.1.23). Genes: dut (LZ11_01369, A0A5S5ARI9)
  dUTP + H2O = dUMP + diphosphate + H(+) [RHEA:10248]

Pathway: dUMP biosynthesis (pyrimidine metabolism) in Thermosediminibacter litoriperuensis.
